MapMan bin: Protein biosynthesis > translation elongation > eEF2 mRNA-translocation factor activity > regulatory eEF2 diphthamide-modification > diphthamide biosynthesis protein (DPH1)
Species: Beta vulgaris subsp. vulgaris
Database: MapMan bin assignment (MapMan store resource 534)
Identifier: 17.4.2.2.1
Parent bin: Protein biosynthesis > translation elongation > eEF2 mRNA-translocation factor activity > regulatory eEF2 diphthamide-modification

Genes assigned to this bin (1):
- bv4_084450_wzwk
